Phytohormone action > signalling peptides > NCRP (non-cysteine-rich-peptide) category > IMA/FEP-peptide activity > IMA/FEP precursor polypeptide
Carica papaya, MapMan bin assignment (PLAZA 5.0)

Identifier: 11.10.1.11.1
Parent bin: Phytohormone action > signalling peptides > NCRP (non-cysteine-rich-peptide) category > IMA/FEP-peptide activity

Genes assigned to this bin (1):
- Cpa.g.sc75.81
